L-homocysteine biosynthesis in Halomonas halmophila

Class: Amino-acid biosynthesis. Proteins placed by automatic annotation (unreviewed entries).

Sub-pathway: L-homocysteine from S-adenosyl-L-homocysteine
Step 1 of 1: adenosylhomocysteinase (EC 3.13.2.1). Genes: ahcY (HHA01_27100, A0A4Y4F352)
  S-adenosyl-L-homocysteine + H2O = L-homocysteine + adenosine [RHEA:21708]
